One subsystem of EMBL GEMs Candidimonas bauzanensis CGMCC 1 10190, a genome-scale metabolic model of Candidimonas bauzanensis CGMCC 1 10190: 6 reactions and 8 genes.
The model file names no subsystems; reactions are grouped by the subsystem or pathway that their identifiers have in BiGG, VMH, KEGG or MetaCyc, so a group may be only a fragment of its pathway.

reaction | equation | compartment | EC | gene rule | PMID
4 Hydroxyphenylpyruvateoxygen oxidoreductase | 3-(4-Hydroxyphenyl)pyruvate + O2 → CO2 + Homogentisate | cytosol | 1.13.11.27 | WP_073107555.1 | -
Homogentisateoxygen 1 2 oxidoreductase  decyclizing | O2 + Homogentisate → H+ + 4 Maleylacetoacetate | cytosol | 1.13.11.5 | WP_073101707.1 | -
Maleylacetoacetate isomerase | 4 Maleylacetoacetate → 4 Fumarylacetoacetate | cytosol | 5.2.1.2 | WP_073108182.1 | -
Fumarylacetoacetase | H2O + 4 Fumarylacetoacetate → Acetoacetate + Fumarate + H+ | cytosol | 3.7.1.2 | WP_073101708.1 | -
2-hydroxyhepta-2,4-diene-1,7-dioate isomerase | 2-Hydroxyhepta-2-4-dienedioate ⇌ 2-Oxohept-3-ene-1,7-dioate | cytosol | - | WP_073103698.1 or WP_073109886.1 or WP_084135657.1 | -
2-oxo-hept-3-ene-1,7-dioate hydratase | H2O + 2-Oxohept-3-ene-1,7-dioate → 2,4-Dihydroxyhept-2-enedioate | cytosol | 4.2.1.- | WP_073103700.1 | -

Genes: WP_073107555.1, WP_073101708.1, WP_073101707.1, WP_073103698.1, WP_073109886.1, WP_084135657.1, WP_073108182.1, WP_073103700.1

Subsystem: Tyrosine metabolism